One subsystem of EMBL GEMs Streptomyces turgidiscabies Car8, a genome-scale metabolic model of Streptomyces turgidiscabies Car8: 14 reactions and 14 genes.
The model file names no subsystems; reactions are grouped by the subsystem or pathway that their identifiers have in BiGG, VMH, KEGG or MetaCyc, so a group may be only a fragment of its pathway.

reaction | equation | compartment | EC | gene rule | PMID
4 hydroxybenzoate NADPHoxygen oxidoreductase  3 hydroxylating | 4-Hydroxybenzoate + H+ + NADPH + O2 => H2O + NADP+ + 3,4-Dihydroxybenzoate | cytosol | 1.14.13.33 | PV735_RS12330 [WP_006375257_1] | -
Protocatechuate 3 4 dioxygenase | O2 + 3,4-Dihydroxybenzoate => 2 H+ + Cis,cis-Butadiene-1,2,4-tricarboxylate | cytosol | 1.13.11.3 | pcaG [WP_006374988_1] and pcaH [WP_006375009_1] | -
MUCCY kt | H+ + Cis,cis-Butadiene-1,2,4-tricarboxylate => 4-Carboxymuconolactone | cytosol | 5.5.1.2 | pcaB [WP_044471821_1] | -
4CMLCL kt | H+ + 4-Carboxymuconolactone => CO2 + 5-Oxo-4,5-dihydrofuran-2-acetate | cytosol | 4.1.1.44 | pcaDC [WP_044472523_1] | -
Mucolactone isomerase | Mucolactone <=> 5-Oxo-4,5-dihydrofuran-2-acetate | cytosol | 5.3.3.4 | PV735_RS44595 [WP_006382488_1] | -
3-oxoadipate enol-lactone hydrolase | H2O + 5-Oxo-4,5-dihydrofuran-2-acetate => H+ + 3-Oxoadipate | cytosol | 3.1.1.24 | pcaDC [WP_006374987_1] or pcaDC [WP_044472523_1] | -
3-oxoadipate CoA-transferase | Succinyl-CoA + 3-Oxoadipate => 3-Oxoadipyl-CoA + Succinate | cytosol | 2.8.3.6 | - | -
Benzoate 1,2-dioxygenase | H+ + NADH + O2 + Benzoate => NAD+ + Cis-1,2-Dihydroxycyclohexa-3,5-diene-1-carboxylate | cytosol | 1.14.12.10 | - | -
1,2-dihydrodihydroxybenzoate dehydrogenase | NAD+ + Cis-1,2-Dihydroxycyclohexa-3,5-diene-1-carboxylate => CO2 + NADH + Catechol | cytosol | 1.3.1.25 | WP_044473228.1 or WP_078507281.1 | -
Catechol 1,2-dioxygenase; | O2 + Catechol => 2 H+ + Cis,cis-Muconate | cytosol | 1.13.11.1 | PV735_RS02765 [WP_006380935_1] | -
Muconate cycloisomerase | H+ + Cis,cis-Muconate <=> Mucolactone | cytosol | 5.5.1.1 | WP_044472709.1 | -
Dehydroshikimate dehydratase | 3-Dehydroshikimate => H2O + 3,4-Dihydroxybenzoate | cytosol | 4.2.1.118 | PV735_RS01405 [WP_044471421_1] | -
VanillinNAD oxidoreductase | H2O + NAD+ + Vanillin => 2 H+ + NADH + Vanillate | cytosol | 1.2.1.67 | paaN [WP_006381378_1] | -
Vanillateoxygen oxidoreductase  demethylating | H+ + NADH + O2 + Vanillate => Formaldehyde + H2O + NAD+ + 3,4-Dihydroxybenzoate | cytosol | 1.14.13.82 | PV735_RS01615 [WP_006375841_1] and PV735_RS01625 [WP_006375849_1] | -

Genes: pcaDC, PV735_RS12330, WP_044473228.1, WP_078507281.1, PV735_RS02765, PV735_RS01405, WP_044472709.1, pcaB, PV735_RS44595, pcaG, pcaH, paaN, PV735_RS01615, PV735_RS01625

Subsystem: Aromatic Compounds Degradation, B Ketoadipate pathway